Translation factors in Ferriphaselus amnicola OYT1

Genome GCF_000974685.2 (Betaproteobacteria); 11 of 21 orthologous groups present.

- TufA, Translation elongation factor EF-Tu, a GTPase (COG0050): OYT1_RS02280 (WP_062625514.1, 396 aa)
- Pth, Peptidyl-tRNA hydrolase (COG0193; EC 3.1.1.29): OYT1_RS03550 (WP_062625302.1, 190 aa)
- PrfA, Protein chain release factor RF1 (COG0216): OYT1_RS09100 (WP_062626057.1, 360 aa)
- Efp, Translation elongation factor P (EF-P)/translation initiation factor 5A (eIF-5A) (COG0231): OYT1_RS09980 (WP_062626222.1, 187 aa)
- Tsf, Translation elongation factor EF-Ts (COG0264): OYT1_RS01740 (WP_062625623.1, 300 aa)
- InfC, Translation initiation factor IF-3 (COG0290): OYT1_RS08285 (WP_084611922.1, 173 aa)
- InfA, Translation initiation factor IF-1 (COG0361): OYT1_RS00100 (WP_062627258.1, 87 aa), OYT1_RS02460 (WP_062625494.1, 72 aa)
- FusA, Translation elongation factor EF-G, a GTPase (COG0480): OYT1_RS02340 (WP_062625515.1, 698 aa)
- InfB, Translation initiation factor IF-2, a GTPase (COG0532): OYT1_RS09200 (WP_062626074.1, 889 aa)
- PrfB, Protein chain release factor PrfB (COG1186): OYT1_RS09240 (WP_110818379.1, 367 aa), OYT1_RS11605 (WP_062626671.1, 137 aa)
- PrfC, Peptide chain release factor RF-3 (COG4108): OYT1_RS11595 (WP_062626673.1, 544 aa)
Not found in this genome: SUI1 (COG0023), SUI2 (COG1093), GCD2 (COG1184), eRF1 (COG1503), GCD7 (COG1601), TIF6 (COG1976), EFB1 (COG2092), SelB (COG3276), TEF1 (COG5256), GCD11 (COG5257)
